Organism: Malus domestica
Source: MapMan bin assignment (PLAZA 5.0)

Receptor protein (9):
MD16G1212500, MD00G1114300, MD15G1275900, MD03G1292200, MD12G1245100, MD02G1161700, MD11G1306200, MD13G1209700, MD06G1001100

Receptor regulatory factor (4):
MD02G1137300, MD08G1061000, MD15G1060400, MD15G1250900

Receptor regulatory factor (2):
MD04G1009600 MD16G1260600

Modulator (3):
MD02G1000700, MD14G1087100, MD15G1142100

Transducer EIN2 kinase (2):
MD12G1017800 MD14G1015800

Transducer (2):
MD12G1117400, MD04G1096400

EIN2-stabilizing factor (2):
MD08G1033400, MD15G1030000

Transducer (10):
MD01G1025900, MD02G1266200, MD02G1266300, MD03G1020800, MD07G1053500, MD07G1053800, MD08G1245800, MD11G1022400, MD15G1327300, MD15G1441000

EIN3-substrate-adaptor of SCF ubiquitin protein ligase complex (3):
MD15G1171800, MD02G1030300, MD08G1150200

MapMan bin: Phytohormone action > ethylene > perception and signal transduction
Identifier: 11.5.2
Parent bin: Phytohormone action > ethylene
Child terms with annotated genes: Phytohormone action > ethylene > perception and signal transduction > receptor protein (ETR/ERS) (9); Phytohormone action > ethylene > perception and signal transduction > receptor regulatory factor (RTE/RTH) (4); Phytohormone action > ethylene > perception and signal transduction > receptor regulatory factor (TRP1) (2); Phytohormone action > ethylene > perception and signal transduction > signal modulator (ARGOS) (3); Phytohormone action > ethylene > perception and signal transduction > signal transducer EIN2 kinase (CTR1) (2); Phytohormone action > ethylene > perception and signal transduction > signal transducer (EIN2) (2); Phytohormone action > ethylene > perception and signal transduction > EIN2-stabilizing factor (MHZ3) (2); Phytohormone action > ethylene > perception and signal transduction > signal transducer (EIN3/EIL) (10); Phytohormone action > ethylene > perception and signal transduction > EIN3-substrate-adaptor of SCF ubiquitin protein ligase complex (EBF) (3)
